Organism: Calocera cornea HHB12733. Proteins placed by automatic annotation (unreviewed entries).

Sub-pathway: acetoacetyl-CoA from succinyl-CoA
Step 1 of 1: 3-oxoacid CoA-transferase (EC 2.8.3.5). Genes: CALCODRAFT_497474 (A0A165F9G9)
  a 3-oxo acid + succinyl-CoA = a 3-oxoacyl-CoA + succinate [RHEA:24564]

Pathway: succinyl-CoA degradation (ketone metabolism) in Calocera cornea HHB12733.
